# Vitamin B6 metabolism - Picosynechococcus sp. PCC 7002
KEGG pathway syp00750
Organism: Picosynechococcus sp. PCC 7002 (Prokaryotes > Bacteria > Cyanobacteriota > Picosynechococcus)
Projected from a reference pathway through KEGG orthologs, so not all of it need apply to this organism.
Class: Metabolism > Metabolism of cofactors and vitamins

[Reactions]
* 3-Amino-2-oxopropyl phosphate => Pyridoxine phosphate. 3-Amino-2-oxopropyl phosphate + 1-Deoxy-D-xylulose 5-phosphate <=> Pyridoxine phosphate + Orthophosphate + 2 H2O (R05838, EC 2.6.99.2). Catalysed by pyridoxine 5-phosphate synthase: pdxJ (SYNPCC7002_A0094).
* Pyridoxine phosphate => Pyridoxal phosphate. Pyridoxine phosphate + Oxygen <=> Hydrogen peroxide + Pyridoxal phosphate (R00278, EC 1.4.3.5). Catalysed by pyridoxamine 5'-phosphate oxidase: pdxH (SYNPCC7002_A2591), SYNPCC7002_A1369.
* O-Phospho-4-hydroxy-L-threonine => 4-Hydroxy-L-threonine. O-Phospho-4-hydroxy-L-threonine + H2O <=> 4-Hydroxy-L-threonine + Orthophosphate (R05086, EC 4.2.3.1). Catalysed by threonine synthase: thrC (SYNPCC7002_A1402), thrC-II (SYNPCC7002_A0286).
* Pyridoxine <=> Pyridoxal. Pyridoxine + NADP+ <=> Pyridoxal + NADPH + H+ (R01708, EC 1.1.1.65). Catalysed by pyridoxine 4-dehydrogenase: SYNPCC7002_A0741.
* Pyridoxine <=> Pyridoxal. Pyridoxine + Oxygen <=> Pyridoxal + Hydrogen peroxide (R01711, EC 1.4.3.5). Catalysed by pyridoxamine 5'-phosphate oxidase: pdxH, SYNPCC7002_A1369.
* Pyridoxamine phosphate => Pyridoxal phosphate. Pyridoxamine phosphate + H2O + Oxygen <=> Pyridoxal phosphate + Ammonia + Hydrogen peroxide (R00277, EC 1.4.3.5). Catalysed by pyridoxamine 5'-phosphate oxidase: pdxH, SYNPCC7002_A1369.
* Pyridoxamine <=> Pyridoxal. Pyridoxamine + H2O + Oxygen <=> Pyridoxal + Ammonia + Hydrogen peroxide (R01710, EC 1.4.3.5). Catalysed by pyridoxamine 5'-phosphate oxidase: pdxH, SYNPCC7002_A1369.
